One subsystem of AGORA2 Coprococcus comes ERR1022354, a genome-scale metabolic model of Coprococcus comes ERR1022354, version 2.01: 18 reactions and 6 genes.

- L-alanyl-L-aspartate + Water ⇌ L-alanine + L-aspartate in the cytosol. Hydrolysis of L-alanyl-L-aspartate (EC 3.4.11.23), encoded by (ERR1022354.contigs.RAST.CDS.1815 or ERR1022354.contigs.RAST.CDS.2680) or (ERR1022354.contigs.RAST.CDS.2965 or ERR1022354.contigs.RAST.CDS.1178 or ERR1022354.contigs.RAST.CDS.2385) or ERR1022354.contigs.RAST.CDS.168.
- L-alanyl-L-glutamine + Water ⇌ L-alanine + L-glutamine in the cytosol. Hydrolysis of L-alanyl-L-glutamine (EC 3.4.11.23), encoded by (ERR1022354.contigs.RAST.CDS.2680 or ERR1022354.contigs.RAST.CDS.1815) or (ERR1022354.contigs.RAST.CDS.1178 or ERR1022354.contigs.RAST.CDS.2385 or ERR1022354.contigs.RAST.CDS.2965) or ERR1022354.contigs.RAST.CDS.168.
- L-alanyl-L-glutamate + Water ⇌ L-alanine + L-glutamate in the cytosol. Hydrolysis of L-alanyl-L-glutamate (EC 3.4.11.23), encoded by (ERR1022354.contigs.RAST.CDS.2680 or ERR1022354.contigs.RAST.CDS.1815) or (ERR1022354.contigs.RAST.CDS.2965 or ERR1022354.contigs.RAST.CDS.2385 or ERR1022354.contigs.RAST.CDS.1178) or ERR1022354.contigs.RAST.CDS.168.
- L-alanylglycine + Water ⇌ L-alanine + Glycine in the cytosol. Hydrolysis of L-alanylglycine (EC 3.4.11.23), encoded by (ERR1022354.contigs.RAST.CDS.1815 or ERR1022354.contigs.RAST.CDS.2680) or (ERR1022354.contigs.RAST.CDS.2385 or ERR1022354.contigs.RAST.CDS.1178 or ERR1022354.contigs.RAST.CDS.2965) or ERR1022354.contigs.RAST.CDS.168.
- L-alanyl-L-histidine + Water ⇌ L-alanine + L-histidine in the cytosol. Hydrolysis of L-alanyl-L-histidine (EC 3.4.11.23), encoded by (ERR1022354.contigs.RAST.CDS.2680 or ERR1022354.contigs.RAST.CDS.1815) or (ERR1022354.contigs.RAST.CDS.2965 or ERR1022354.contigs.RAST.CDS.1178 or ERR1022354.contigs.RAST.CDS.2385) or ERR1022354.contigs.RAST.CDS.168.
- L-alanyl-L-leucine + Water ⇌ L-alanine + L-leucine in the cytosol. Hydrolysis of L-alanyl-L-leucine (EC 3.4.11.23), encoded by (ERR1022354.contigs.RAST.CDS.1815 or ERR1022354.contigs.RAST.CDS.2680) or (ERR1022354.contigs.RAST.CDS.2965 or ERR1022354.contigs.RAST.CDS.2385 or ERR1022354.contigs.RAST.CDS.1178) or ERR1022354.contigs.RAST.CDS.168.
- L-alanyl-L-threonine + Water ⇌ L-alanine + L-threonine in the cytosol. Hydrolysis of L-alanyl-L-threonine (EC 3.4.11.23), encoded by (ERR1022354.contigs.RAST.CDS.1815 or ERR1022354.contigs.RAST.CDS.2680) or (ERR1022354.contigs.RAST.CDS.2965 or ERR1022354.contigs.RAST.CDS.2385 or ERR1022354.contigs.RAST.CDS.1178) or ERR1022354.contigs.RAST.CDS.168.
- Water + L-methionyl-L-alanine ⇌ L-alanine + L-methionine in the cytosol. Hydrolysis of L-methionyl-L-alanine (EC 3.4.11.23), encoded by (ERR1022354.contigs.RAST.CDS.1815 or ERR1022354.contigs.RAST.CDS.2680) or (ERR1022354.contigs.RAST.CDS.2965 or ERR1022354.contigs.RAST.CDS.2385 or ERR1022354.contigs.RAST.CDS.1178) or ERR1022354.contigs.RAST.CDS.168.
- Glycyl-L-methionine + Water ⇌ Glycine + L-methionine in the cytosol. Hydrolysis of Glycyl-L-methionine (EC 3.4.11.23), encoded by (ERR1022354.contigs.RAST.CDS.2680 or ERR1022354.contigs.RAST.CDS.1815) or (ERR1022354.contigs.RAST.CDS.2965 or ERR1022354.contigs.RAST.CDS.1178 or ERR1022354.contigs.RAST.CDS.2385) or ERR1022354.contigs.RAST.CDS.168.
- Glycyl-L-asparagine + Water ⇌ L-asparagine + Glycine in the cytosol. Hydrolysis of Glycyl-L-asparagine (EC 3.4.11.23), encoded by (ERR1022354.contigs.RAST.CDS.1815 or ERR1022354.contigs.RAST.CDS.2680) or (ERR1022354.contigs.RAST.CDS.2385 or ERR1022354.contigs.RAST.CDS.1178 or ERR1022354.contigs.RAST.CDS.2965) or ERR1022354.contigs.RAST.CDS.168.
- Glycyl-L-aspartate + Water ⇌ L-aspartate + Glycine in the cytosol. Hydrolysis of Glycyl-L-aspartate (EC 3.4.11.23), encoded by (ERR1022354.contigs.RAST.CDS.1815 or ERR1022354.contigs.RAST.CDS.2680) or (ERR1022354.contigs.RAST.CDS.2965 or ERR1022354.contigs.RAST.CDS.1178 or ERR1022354.contigs.RAST.CDS.2385) or ERR1022354.contigs.RAST.CDS.168.
- Glycyl-L-glutamine + Water ⇌ L-glutamine + Glycine in the cytosol. Hydrolysis of Glycyl-L-glutamine (EC 3.4.11.23), encoded by (ERR1022354.contigs.RAST.CDS.1815 or ERR1022354.contigs.RAST.CDS.2680) or (ERR1022354.contigs.RAST.CDS.2965 or ERR1022354.contigs.RAST.CDS.1178 or ERR1022354.contigs.RAST.CDS.2385) or ERR1022354.contigs.RAST.CDS.168.
- Glycyl-L-glutamate + Water ⇌ L-glutamate + Glycine in the cytosol. Hydrolysis of Glycyl-L-glutamate (EC 3.4.11.23), encoded by (ERR1022354.contigs.RAST.CDS.1815 or ERR1022354.contigs.RAST.CDS.2680) or (ERR1022354.contigs.RAST.CDS.1178 or ERR1022354.contigs.RAST.CDS.2385 or ERR1022354.contigs.RAST.CDS.2965) or ERR1022354.contigs.RAST.CDS.168.
- Glycylleucine + Water ⇌ Glycine + L-leucine in the cytosol. Hydrolysis of Glycylleucine (EC 3.4.11.2), encoded by (ERR1022354.contigs.RAST.CDS.2680 or ERR1022354.contigs.RAST.CDS.1815) or (ERR1022354.contigs.RAST.CDS.2965 or ERR1022354.contigs.RAST.CDS.2385 or ERR1022354.contigs.RAST.CDS.1178) or ERR1022354.contigs.RAST.CDS.168.
- Glycylphenylalanine + Water ⇌ Glycine + L-phenylalanine in the cytosol. Hydrolysis of Glycylphenylalanine (EC 3.4.11.2), encoded by (ERR1022354.contigs.RAST.CDS.1815 or ERR1022354.contigs.RAST.CDS.2680) or (ERR1022354.contigs.RAST.CDS.2965 or ERR1022354.contigs.RAST.CDS.2385 or ERR1022354.contigs.RAST.CDS.1178) or ERR1022354.contigs.RAST.CDS.168.
- Glycylproline + Water ⇌ Glycine + L-proline in the cytosol. Hydrolysis of Prolylglycine (EC 3.4.13.18), encoded by (ERR1022354.contigs.RAST.CDS.1815 or ERR1022354.contigs.RAST.CDS.2680) or (ERR1022354.contigs.RAST.CDS.2965 or ERR1022354.contigs.RAST.CDS.2385 or ERR1022354.contigs.RAST.CDS.1178) or ERR1022354.contigs.RAST.CDS.168.
- Glycyl-L-tyrosine + Water ⇌ Glycine + L-tyrosine in the cytosol. Hydrolysis of Glycyl-L-tyrosine (EC 3.4.11.23), encoded by (ERR1022354.contigs.RAST.CDS.1815 or ERR1022354.contigs.RAST.CDS.2680) or (ERR1022354.contigs.RAST.CDS.2965 or ERR1022354.contigs.RAST.CDS.2385 or ERR1022354.contigs.RAST.CDS.1178) or ERR1022354.contigs.RAST.CDS.168.
- Gly-Cys + Water → L-cysteine + Glycine in the cytosol. Gly-Cys aminopeptidase, encoded by (ERR1022354.contigs.RAST.CDS.1815 or ERR1022354.contigs.RAST.CDS.2680) or (ERR1022354.contigs.RAST.CDS.2965 or ERR1022354.contigs.RAST.CDS.2385 or ERR1022354.contigs.RAST.CDS.1178) or ERR1022354.contigs.RAST.CDS.168.

Subsystem: Peptide metabolism